# Hspa12b
Organism: Mus musculus (translated from human by orthology)
Evidence: text mining, prediction, high-throughput screens or automatic expansion of pathway diagrams; not curated as such by hand
Identifier: Q9CZJ2
Protein name: Heat shock 70 kDa protein 12B

Text-mined or predicted regulation:
- Transcription factors without a cited paper, each regulates transcription of Hspa12b: Cebpa, Ctcf, E2f1, Egr1, Fos, Stat1, Tfap2c [PAZAR, DoRothEA confidence D]